Organism: Halococcus salifodinae DSM 8989. Proteins placed by automatic annotation (unreviewed entries).

Sub-pathway: biotin from 7,8-diaminononanoate
Step 2 of 2: biotin synthase (EC 2.8.1.6). Genes: bioB (C450_03147, M0NEE3)
  (4R,5S)-dethiobiotin + (sulfur carrier)-SH + 2 reduced [2Fe-2S]-[ferredoxin] + 2 S-adenosyl-L-methionine = (sulfur carrier)-H + biotin + 2 5'-deoxyadenosine + 2 L-methionine + 2 oxidized [2Fe-2S]-[ferredoxin] [RHEA:22060]

Not placed at a step:
Member: 8-amino-7-oxononanoate carboxylating dehydrogenase (EC 2.6.1.121). Genes: bioU (C450_03152, M0NB16)
  (8S)-8-amino-7-oxononanoate + L-lysyl-[protein] + NADH + H(+) = N(6)-[(2S,3R)-2-amino-8-carboxyoctan-3-yl]-L-lysyl-[protein] + NAD(+) + H2O [RHEA:63672]
  (8S)-8-amino-7-oxononanoate + L-lysyl-[protein] + NADPH + H(+) = N(6)-[(2S,3R)-2-amino-8-carboxyoctan-3-yl]-L-lysyl-[protein] + NADP(+) + H2O [RHEA:63664]
  N(6)-[(2S,3R)-2-amino-8-carboxyoctan-3-yl]-L-lysyl-[protein] + CO2 + NADP(+) + H2O = (7R,8S)-8-amino-7-(carboxyamino)nonanoate + (S)-2-amino-6-oxohexanoyl-[protein] + NADPH + 3 H(+) [RHEA:63668]
  N(6)-[(2S,3R)-2-amino-8-carboxyoctan-3-yl]-L-lysyl-[protein] + CO2 + NAD(+) + H2O = (7R,8S)-8-amino-7-(carboxyamino)nonanoate + (S)-2-amino-6-oxohexanoyl-[protein] + NADH + 3 H(+) [RHEA:63676]
  (8S)-8-amino-7-oxononanoate + L-lysyl-[protein] + CO2 = (7R,8S)-8-amino-7-(carboxyamino)nonanoate + (S)-2-amino-6-oxohexanoyl-[protein] + 2 H(+) [RHEA:63660]
Other members. Genes: C450_03162 (M0NBV3)

Pathway: biotin biosynthesis (cofactor biosynthesis) in Halococcus salifodinae DSM 8989.
